Pathway: Glutathione metabolism - Mammaliicoccus vitulinus
KEGG pathway mvt00480
Organism: Mammaliicoccus vitulinus (Prokaryotes > Bacteria > Bacilli > Mammaliicoccus)
Derived from the reference map by orthology, which does not show that the pathway is active here.
Class: Metabolism > Metabolism of other amino acids

Reactions:
5-Oxoproline => L-Glutamate. ATP + 5-Oxoproline + 2 H2O <=> ADP + Orthophosphate + L-Glutamate (R00251, EC 3.5.2.9). Catalysed by 5-oxoprolinase (ATP-hydrolysing) subunit A: pxpA (I6J10_05515).
Glutathione => Glutathione disulfide. Hydrogen peroxide + 2 Glutathione <=> Glutathione disulfide + 2 H2O (R00274, EC 1.11.1.9). Catalysed by glutathione peroxidase: I6J10_03935.
Glutathione => Cys-Gly + L-Glutamate. Glutathione + H2O <=> Cys-Gly + L-Glutamate (R00494, EC 3.4.19.13). Catalysed by gamma-glutamyltranspeptidase / glutathione hydrolase: I6J10_12455.
Cys-Gly => Glycine + L-Cysteine. Cys-Gly + H2O <=> L-Cysteine + Glycine (R00899, EC 3.4.11.1). Catalysed by leucyl aminopeptidase: I6J10_01765.
Glutathione + L-Amino acid => (5-L-Glutamyl)-L-amino acid + Cys-Gly. Glutathione + L-Amino acid <=> Cys-Gly + (5-L-Glutamyl)-L-amino acid (R01262, EC 2.3.2.2). Catalysed by gamma-glutamyltranspeptidase / glutathione hydrolase: I6J10_12455.
R-S-Glutathione => R-S-Cysteinylglycine + L-Glutamate. R-S-Glutathione + H2O <=> R-S-Cysteinylglycine + L-Glutamate (R03916, EC 2.3.2.2). Catalysed by gamma-glutamyltranspeptidase / glutathione hydrolase: I6J10_12455.
R-S-Cysteinylglycine => S-Substituted L-cysteine + Glycine. R-S-Cysteinylglycine + H2O <=> S-Substituted L-cysteine + Glycine (R04951, EC 3.4.11.1). Catalysed by leucyl aminopeptidase: I6J10_01765.
NADP+ => NADPH. Isocitrate + NADP+ <=> 2-Oxoglutarate + CO2 + NADPH + H+ (R00267, EC 1.1.1.42). Catalysed by isocitrate dehydrogenase: icd (I6J10_05960).
NADP+ => NADPH. 6-Phospho-D-gluconate + NADP+ <=> D-Ribulose 5-phosphate + CO2 + NADPH + H+ (R01528, EC 1.1.1.44). Catalysed by 6-phosphogluconate dehydrogenase: gndA (I6J10_04970).
NADP+ => NADPH. beta-D-Glucose 6-phosphate + NADP+ <=> D-Glucono-1,5-lactone 6-phosphate + NADPH + H+ (R02736, EC 1.1.1.363, 1.1.1.49). Catalysed by glucose-6-phosphate 1-dehydrogenase: I6J10_04960.
